RNA polymerase - Microbacter sp. GSS18
KEGG pathway mica03020
Organism: Microbacter sp. GSS18 (Prokaryotes > Bacteria > Bacteroidota > Microbacter)
Derived from the reference map by orthology, which does not show that the pathway is active here.
Class: Genetic Information Processing > Transcription

Genes
  P0L94_10770: DNA-directed RNA polymerase subunit beta [K03043; EC 2.7.7.6]
  rpoC (P0L94_10765): DNA-directed RNA polymerase subunit beta' [K03046; EC 2.7.7.6]
  P0L94_10515: DNA-directed RNA polymerase subunit alpha [K03040; EC 2.7.7.6]
  rpoZ (P0L94_05235): DNA-directed RNA polymerase subunit omega [K03060; EC 2.7.7.6]
